L-phenylalanine degradation in Rhodoferax sediminis

Class: Amino-acid degradation. Proteins placed by automatic annotation (unreviewed entries).

Sub-pathway: acetoacetate and fumarate from L-phenylalanine
Step 1 of 6: phenylalanine 4-monooxygenase (EC 1.14.16.1). Genes: EUB48_01915 (A0A515D716)
  (6R)-L-erythro-5,6,7,8-tetrahydrobiopterin + L-phenylalanine + O2 = (4aS,6R)-4a-hydroxy-L-erythro-5,6,7,8-tetrahydrobiopterin + L-tyrosine [RHEA:20273]

Not placed at a step:
Other members. Genes: fahA (EUB48_13375, A0A515DCT7), fahA (EUB48_20850, A0A515DGG5)
